Fatty acid biosynthesis in Bacteroides luti

Class: Lipid metabolism. Proteins placed by automatic annotation (unreviewed entries).

Member: beta-ketoacyl-[acyl-carrier-protein] synthase III (EC 2.3.1.180). Genes: fabH (SAMN05444405_11773, A0A1M5FR36)
  malonyl-[ACP] + acetyl-CoA + H(+) = 3-oxobutanoyl-[ACP] + CO2 + CoA [RHEA:12080]
Member: 3-oxoacyl-[acyl-carrier-protein] reductase (EC 1.1.1.100). Genes: SAMN05444405_11511 (A0A1M5EXX7)
  a (3R)-hydroxyacyl-[ACP] + NADP(+) = a 3-oxoacyl-[ACP] + NADPH + H(+) [RHEA:17397]
Member: beta-ketoacyl-[acyl-carrier-protein] synthase I (EC 2.3.1.41); beta-ketoacyl-[acyl-carrier-protein] synthase II (EC 2.3.1.179). Genes: SAMN05444405_10641 (A0A1M4ZSL5)
  a fatty acyl-[ACP] + malonyl-[ACP] + H(+) = a 3-oxoacyl-[ACP] + holo-[ACP] + CO2 [RHEA:22836]
  (9Z)-hexadecenoyl-[ACP] + malonyl-[ACP] + H(+) = 3-oxo-(11Z)-octadecenoyl-[ACP] + holo-[ACP] + CO2 [RHEA:55040]
Other members. Genes: acpP (SAMN05444405_10642, A0A1M4ZSX3)
